MapMan bin: RNA processing > pre-RNA splicing > U2-type-intron-specific major spliceosome > U2 small nuclear ribonucleoprotein particle (snRNP) > pre-mRNA splicing factor (SPF31)
Species: Arabidopsis thaliana
Database: MapMan bin assignment (MapMan store resource 532)
Identifier: 16.1.1.2.6
Parent bin: RNA processing > pre-RNA splicing > U2-type-intron-specific major spliceosome > U2 small nuclear ribonucleoprotein particle (snRNP)

Genes assigned to this bin (1):
- AT5G22080 (Chaperone DnaJ-domain superfamily protein)
